One subsystem of AGORA2 Collinsella aerofaciens ERR2230122, a genome-scale metabolic model of Collinsella aerofaciens ERR2230122, version 2.01: 9 reactions and 13 genes.

- 2 ATP + L-glutamine + H2O + Bicarbonate -> 2 ADP + Carbamoyl phosphate + L-glutamate + 2 H+ + phosphate in the cytosol. Carbamoyl-Phosphate Synthase (Glutamine-Hydrolysing) (EC 6.3.5.5), encoded by ERR2230122.contigs.RAST.CDS.388 and ERR2230122.contigs.RAST.CDS.387.
- L-aspartate + Carbamoyl phosphate -> N-Carbamoyl-L-aspartate + H+ + phosphate in the cytosol. aspartate carbamoyltransferase (EC 2.1.3.2), encoded by ERR2230122.contigs.RAST.CDS.1897.
- (S)-dihydroorotate + H2O <-> N-Carbamoyl-L-aspartate + H+ in the cytosol. Dihydroorotase (EC 3.5.2.3), encoded by ERR2230122.contigs.RAST.CDS.1898.
- ATP + L-glutamine + H2O + UTP -> ADP + CTP + L-glutamate + 2 H+ + phosphate in the cytosol. CTP Synthase (Glutamine) (EC 6.3.4.2), encoded by ERR2230122.contigs.RAST.CDS.1485.
- (S)-dihydroorotate + Ubiquinone-8 -> Orotate + Ubiquinol-8 in the cytosol. dihydoorotic acid dehydrogenase (quinone8) (EC 1.3.5.2), encoded by ERR2230122.contigs.RAST.CDS.1900 and ERR2230122.contigs.RAST.CDS.1899.
- Orotate + 5-Phospho-alpha-D-ribose 1-diphosphate -> Orotidine 5-phosphate + Diphosphate in the cytosol. Orotidine-5-phosphate pyrophosphate phosphoribosyltransferase (EC 2.4.2.10), encoded by ERR2230122.contigs.RAST.CDS.217.
- H+ + Orotidine 5-phosphate -> CO2 + UMP in the cytosol. Orotidine-5-Phosphate Decarboxylase (EC 4.1.1.23), encoded by ERR2230122.contigs.RAST.CDS.1901.
- (S)-dihydroorotate + Menaquinone 8 -> Menaquinol 8 + Orotate in the cytosol. dihydroorotic acid (menaquinone-8) (EC 1.3.5.2), encoded by ERR2230122.contigs.RAST.CDS.1899 and ERR2230122.contigs.RAST.CDS.1900.
- alpha-D-Ribose 5-phosphate + uracil <-> H2O + Pseudouridine 5-phosphate in the cytosol. yUMP synthetase (EC 4.2.1.70), encoded by (ERR2230122.contigs.RAST.CDS.757 and ERR2230122.contigs.RAST.CDS.893) or (unknown gene and ERR2230122.contigs.RAST.CDS.906 and ERR2230122.contigs.RAST.CDS.1971 and unknown genes.

Genes: ERR2230122.contigs.RAST.CDS.1897, ERR2230122.contigs.RAST.CDS.388, ERR2230122.contigs.RAST.CDS.387, ERR2230122.contigs.RAST.CDS.1485, ERR2230122.contigs.RAST.CDS.1900, ERR2230122.contigs.RAST.CDS.1899, ERR2230122.contigs.RAST.CDS.1898, ERR2230122.contigs.RAST.CDS.1901, ERR2230122.contigs.RAST.CDS.217, ERR2230122.contigs.RAST.CDS.757, ERR2230122.contigs.RAST.CDS.893, ERR2230122.contigs.RAST.CDS.906, ERR2230122.contigs.RAST.CDS.1971

Subsystem: Pyrimidine synthesis